EMBL GEMs Nostoc calcicola FACHB 389: Exchange and demand reactions
Organism: Nostoc calcicola FACHB 389
113 reactions.

Boundary reactions, extracellular space, both ways: D-Glucose; H2O; H+; Bicarbonate; L-Leucine; 3-Oxoadipate; L-alanine-D-glutamate-meso-2,6-diaminoheptanedioate; L-Alanine; Chloride; L-alanine-D-glutamate-meso-2,6-diaminoheptanedioate-D-alanine; L-Arabinose; Acetaldehyde; Acetate; Choline; Phosphate; Ammonium; Adenine; D-Alanyl-D-alanine; D-Alanine; L-Glutamine; Glycine; L-Threonine; L-Arginine; Cys-Gly; N-Acetyl-D-glucosamine(anhydrous)N-Acetylmuramic acid; D Arabinose; Fe3+; L-Lysine; Ornithine; L-Aspartate; Potassium; L-Proline; Butanesulfonate; Butanesulfonate; Butyrate (n-C4:0); Calcium; 1,5-Diaminopentane; Chorismate; Magnesium; Mn2+; Co2+; Zinc; CO2; Cu2+; Cyanate; O2; L-Glutamate; Cytidine; Diacetyl; Deoxycytidine; Ethanolamine; Ethanesulfonate; Ethanesulfonate; Fe2+; Enterochelin; Formamide; D-Glucose 1-phosphate; Alpha-D-Galactose 1-phosphate; D-Galactose; Galactitol; Reduced glutathione; D-Gluconate; D-Glucuronate; Glycerol 3-phosphate; D-Glyceraldehyde; Glycine betaine; Glycerol; GMP; Guanosine; Oxidized glutathione; Hydrogen peroxide; Hydrogen sulfide; Hexanesulfonate; L-Histidine; 4-Hydroxyphenylacetate; Taurine; L-Isoleucine; Indole; Myo-Inositol; Isethionic acid; Isethionate; KDO(2)-lipid IV(A); Maltoheptaose; Melibiose; Methanesulfonate; Nitrogen; NMN; Nitric oxide; Uridine; Undecaprenyl diphosphate galactose-rhamnose-mannose-abequose-acetyl; Phenylacetic acid; (R)-Pantothenate; Putrescine; Pyridoxamine; Pyridoxine; Sulfate; Ribitol; Spermidine; Urea; Salmochelin-S4; D-Sorbitol; Sulfur; Sulfoacetate; Sulfoacetate; Thymidine; Undecaprenyl phosphate.
Boundary reactions, cytosol, leaves the system: 2-Octaprenyl-6-hydroxyphenol; 4-Hydroxy-benzyl alcohol; 5'-deoxyribose; Aminoacetaldehyde; Heme O; Lipoate (protein bound); Siroheme.